Organism: Aspergillus eucalypticola CBS 122712. Proteins placed by automatic annotation (unreviewed entries).

Member: tRNA 4-demethylwyosine synthase (AdoMet-dependent) (EC 4.1.3.44). Genes: BO83DRAFT_422683 (A0A317WFL4)
  N(1)-methylguanosine(37) in tRNA(Phe) + pyruvate + S-adenosyl-L-methionine = 4-demethylwyosine(37) in tRNA(Phe) + 5'-deoxyadenosine + L-methionine + CO2 + H2O [RHEA:36347]
Member: tRNA(Phe) (4-demethylwyosine(37)-C(7)) aminocarboxypropyltransferase (EC 2.5.1.114). Genes: BO83DRAFT_360085 (A0A317VI97)
  4-demethylwyosine(37) in tRNA(Phe) + S-adenosyl-L-methionine = 4-demethyl-7-[(3S)-3-amino-3-carboxypropyl]wyosine(37) in tRNA(Phe) + S-methyl-5'-thioadenosine + H(+) [RHEA:36355]
Member: tRNA(Phe) {7-[3-amino-3-(methoxycarbonyl)propyl]wyosine(37)-N}-methoxycarbonyltransferase (EC 2.3.1.231); tRNA(Phe) [7-(3-amino-3-carboxypropyl)wyosine(37)-O]-methyltransferase (EC 2.1.1.290). Genes: BO83DRAFT_444458 (A0A317VKJ6)
  7-[(3S)-(3-amino-3-methoxycarbonyl)propyl]wyosine(37) in tRNA(Phe) + S-adenosyl-L-methionine + CO2 = wybutosine(37) in tRNA(Phe) + S-adenosyl-L-homocysteine + 2 H(+) [RHEA:37119]
  7-[(3S)-3-amino-3-carboxypropyl]wyosine(37) in tRNA(Phe) + S-adenosyl-L-methionine = 7-[(3S)-(3-amino-3-methoxycarbonyl)propyl]wyosine(37) in tRNA(Phe) + S-adenosyl-L-homocysteine [RHEA:36903]

Pathway: wybutosine-tRNA(Phe) biosynthesis (trna modification) in Aspergillus eucalypticola CBS 122712.
